MapMan bin: Solute transport > primary active transport > P-type ATPase superfamily
Species: Brachypodium distachyon
Database: MapMan bin assignment (PLAZA 5.0)
Identifier: 24.1.2
Parent bin: Solute transport > primary active transport
Child terms with annotated genes: Solute transport > primary active transport > P-type ATPase superfamily > P1 family (9); Solute transport > primary active transport > P-type ATPase superfamily > P2 family (14); Solute transport > primary active transport > P-type ATPase superfamily > P3 family (9); Solute transport > primary active transport > P-type ATPase superfamily > P4 family (17); Solute transport > primary active transport > P-type ATPase superfamily > P5 family (1)

Solute transport > primary active transport > P-type ATPase superfamily > P1 family (9):
LOC100822339, LOC100832406, LOC100840177, LOC100843747, LOC100835171, LOC100829498, LOC100831918, LOC100844246, LOC100823284

Solute transport > primary active transport > P-type ATPase superfamily > P2 family (14):
LOC100844515, LOC100834729, LOC100833572, LOC100822921, LOC100835786, LOC100833916, LOC100826674, LOC100825243, LOC100840411, LOC100823144, LOC100839254, LOC100843000, LOC100828295, LOC100845328

Solute transport > primary active transport > P-type ATPase superfamily > P3 family (9):
LOC100829684, LOC100831040, LOC100828641, LOC100846063, LOC100844944, LOC100823279, LOC100841001, LOC100846640, LOC100830974

Solute transport > primary active transport > P-type ATPase superfamily > P4 family (17):
LOC100821898 LOC100825737 LOC100827813 LOC100830179 LOC100830497 LOC100833584 LOC100833680 LOC100836682 LOC100837629 LOC100837668 LOC100838453 LOC100839368 LOC100842410 LOC100843644 LOC100844509 LOC100844726 LOC100846736

Solute transport > primary active transport > P-type ATPase superfamily > P5 family (1):
LOC100840822
